Organism: Glycine max
Source: MapMan bin assignment (MapMan store resource 533)

Genes assigned to this bin (3):
- LOC100814901 (protein FATTY ACID EXPORT 2, chloroplastic)
- LOC100306195 (protein FATTY ACID EXPORT 6-like)
- LOC100796329 (protein FATTY ACID EXPORT 2, chloroplastic)

MapMan bin: Solute transport > carrier-mediated transport > fatty acid transporter (FAX)
Identifier: 24.2.21
Parent bin: Solute transport > carrier-mediated transport
